Mediterraneibacter gnavus NBRC 114413

Carbohydrate-active enzymes of this genome, by CAZy family (locus or protein name [GenBank protein]).
Taxonomy ID: 33038
Lineage: cellular organisms; Bacteria; Bacillati; Bacillota; Clostridia; Lachnospirales; Lachnospiraceae; Mediterraneibacter
Glycoside Hydrolases (GH) in 92 proteins; GlycosylTransferases (GT) in 23 proteins; Polysaccharide Lyases (PL) in 1 proteins; Carbohydrate Esterases (CE) in 7 proteins; Carbohydrate-Binding Modules (CBM) in 18 proteins

GH1
  LCQ72_10440 [UBS44514.1]
  LCQ72_14430 [UBS45242.1]
  LCQ72_05525 [UBS47000.1]
  LCQ72_03055 [UBS46557.1]
  LCQ72_17605 [UBS45821.1]
  LCQ72_08190 [UBS47471.1]
GH2
  LCQ72_14400 [UBS45236.1]
  LCQ72_06395 [UBS47708.1]
  LCQ72_06100 [UBS47106.1]
  LCQ72_14445 [UBS45245.1]
  LCQ72_16110 [UBS45550.1]
  LCQ72_11785 [UBS44760.1]
  LCQ72_09305 [UBS44298.1]
  LCQ72_00375 [UBS47790.1]
  LCQ72_02720 [UBS46500.1]
GH3
  LCQ72_07050 [UBS47266.1]
  LCQ72_08715 [UBS47571.1]
  LCQ72_11695 [UBS44742.1]
  LCQ72_01085 [UBS46195.1]
  LCQ72_05450 [UBS46987.1]
  LCQ72_14440 [UBS45244.1]
  LCQ72_11840 [UBS44770.1]
  LCQ72_06085 [UBS47103.1]
  LCQ72_01100 [UBS46198.1]
GH13
  LCQ72_01565 [UBS46285.1]
  LCQ72_04965 [UBS46898.1]
  LCQ72_09965 (fragment) [UBS44425.1]
  LCQ72_09990 [UBS44429.1]
GH18
  LCQ72_07370 [UBS47319.1]
GH23
  LCQ72_06780 [UBS47221.1]
  LCQ72_07130 [UBS47280.1]
  LCQ72_00265 [UBS46051.1]
GH25+CBM50
  LCQ72_07750 [UBS47387.1]
GH28
  LCQ72_17940 [UBS45886.1]
GH29
  LCQ72_11955 [UBS44793.1]
  LCQ72_13875 [UBS45140.1]
  LCQ72_09300 [UBS44297.1]
GH31
  LCQ72_02430 [UBS46446.1]
  LCQ72_02450 [UBS46450.1]
  LCQ72_08315 [UBS47493.1]
GH32
  LCQ72_01550 [UBS46282.1]
  LCQ72_11335 [UBS44672.1]
  LCQ72_02980 [UBS46545.1]
GH36
  LCQ72_00940 [UBS46169.1]
  LCQ72_01560 [UBS46284.1]
  LCQ72_05585 [UBS47010.1]
  LCQ72_00935 [UBS46168.1]
GH39
  LCQ72_08780 [UBS47583.1]
GH42
  LCQ72_03000 (fragment) [UBS46547.1]
  LCQ72_04640 [UBS46843.1]
GH43
  LCQ72_14460 (fragment) [UBS45248.1]
  LCQ72_14475 [UBS45250.1]
  LCQ72_14405 [UBS45237.1]
  LCQ72_14465 (fragment) [UBS45249.1]
GH43+CBM91
  LCQ72_11770 [UBS44757.1]
  LCQ72_05445 [UBS46986.1]
GH73
  LCQ72_03410 [UBS46614.1]
  LCQ72_17420 [UBS45785.1]
GH73+CBM50
  LCQ72_08300 [UBS47490.1]
GH77
  LCQ72_09980 (MalQ) [UBS44427.1]
GH78
  LCQ72_14455 [UBS45247.1]
  LCQ72_06095 [UBS47105.1]
  LCQ72_04610 [UBS46837.1]
GH88
  LCQ72_02765 [UBS46508.1]
GH94
  LCQ72_07025 [UBS47261.1]
  LCQ72_07020 [UBS47260.1]
GH95
  LCQ72_03050 [UBS46556.1]
  LCQ72_02220 [UBS46406.1]
  LCQ72_05440 [UBS46985.1]
GH98
  LCQ72_08305 [UBS47491.1]
GH105
  LCQ72_17945 [UBS45887.1]
  LCQ72_02470 [UBS47680.1]
GH112
  LCQ72_11295 (GnpA) [UBS44664.1]
GH113
  LCQ72_05595 [UBS47012.1]
GH115
  LCQ72_11805 [UBS44764.1]
GH127
  LCQ72_04620 [UBS46839.1]
GH130
  LCQ72_05545 [UBS47003.1]
  LCQ72_05555 [UBS47004.1]
GH133
  LCQ72_09970 [UBS47728.1]
GH151
  LCQ72_08355 [UBS47501.1]
GH170
  LCQ72_08185 [UBS47470.1]
GH172
  LCQ72_09415 [UBS44319.1]
GH175
  LCQ72_04665 [UBS46848.1]
GH190
  LCQ72_00995 [UBS47672.1]
GHnc
  LCQ72_02150 [UBS46393.1]
  LCQ72_18200 [UBS45936.1]
GT2
  LCQ72_18125 [UBS45921.1]
  LCQ72_18205 [UBS45937.1]
  LCQ72_15605 (fragment) [UBS45453.1]
  LCQ72_04920 [UBS46896.1]
  LCQ72_06250 [UBS47706.1]
  LCQ72_18145 [UBS45925.1]
  LCQ72_06235 [UBS47132.1]
  LCQ72_18195 [UBS45935.1]
  LCQ72_06245 [UBS47134.1]
GT2+GT2
  LCQ72_18160 [UBS45928.1]
GT4
  LCQ72_05635 [UBS47020.1]
GT5
  LCQ72_14665 (GlgA) [UBS45287.1]
GT28
  LCQ72_07595 [UBS47358.1]
  LCQ72_11915 [UBS44785.1]
GT35
  LCQ72_07315 [UBS47308.1]
  LCQ72_09975 (GlgP) [UBS44426.1]
GT51
  LCQ72_00875 [UBS46158.1]
  LCQ72_17090 [UBS45724.1]
GT119
  LCQ72_13105 [UBS44999.1]
  LCQ72_13155 [UBS45009.1]
  LCQ72_15835 [UBS45499.1]
  LCQ72_15350 [UBS45409.1]
GTnc
  LCQ72_10760 [UBS44574.1]
PL12
  LCQ72_02745 [UBS46505.1]
CE2
  LCQ72_05540 [UBS47002.1]
CE4
  LCQ72_01060 [UBS46190.1]
  LCQ72_17815 [UBS45862.1]
CE9
  LCQ72_01225 (NagA) [UBS46222.1]
CE17
  LCQ72_05535 [UBS47701.1]
CE20
  LCQ72_11780 [UBS44759.1]
CEnc
  LCQ72_10290 [UBS44488.1]
CBM13
  LCQ72_08240 [UBS47478.1]
  LCQ72_13075 [UBS44994.1]
CBM27+GH26+CBM23
  LCQ72_05510 [UBS46999.1]
CBM32
  LCQ72_04710 [UBS46856.1]
CBM34+GH13
  LCQ72_09985 [UBS44428.1]
  LCQ72_08105 [UBS47454.1]
CBM48+GH13
  LCQ72_13355 [UBS45043.1]
  LCQ72_06120 (GlgB) [UBS47110.1]
CBM50
  LCQ72_08205 [UBS47473.1]
  LCQ72_15740 [UBS45480.1]
  LCQ72_09010 [UBS47626.1]
CBM50+GH18
  LCQ72_12215 [UBS44839.1]
CBMnc
  LCQ72_06355 [UBS47153.1]